# Butanoate metabolism - Rathayibacter iranicus
KEGG pathway ria00650
Organism: Rathayibacter iranicus (Prokaryotes > Bacteria > Actinomycetota > Rathayibacter)
Genes are placed on KEGG's reference pathway by orthology. The organism may not use every step.
Class: Metabolism > Carbohydrate metabolism

## GABA (gamma-Aminobutyrate) shunt (module M00027, partly present)
1. L-Glutamate => 4-Aminobutanoate. Reaction R00261. No gene is listed for this step.
2. 4-Aminobutanoate <=> Succinate semialdehyde. 4-Aminobutanoate + 2-Oxoglutarate <=> Succinate semialdehyde + L-Glutamate (R01648, EC 2.6.1.19). Catalysed by 4-aminobutyrate aminotransferase / (S)-3-amino-2-methylpropionate transaminase / 5-aminovalerate transaminase: gabT (C7V51_06640), gabT (C7V51_06655).
3. Succinate semialdehyde => Succinate. Succinate semialdehyde + NAD+ + H2O <=> Succinate + NADH + H+ (R00713, EC 1.2.1.16). Catalysed by succinate-semialdehyde dehydrogenase / glutarate-semialdehyde dehydrogenase: C7V51_00110, C7V51_10750. Alternatively: Succinate semialdehyde + NADP+ + H2O <=> Succinate + NADPH + H+ (R00714, EC 1.2.1.16, 1.2.1.79). Catalysed by succinate-semialdehyde dehydrogenase / glutarate-semialdehyde dehydrogenase: C7V51_00110, C7V51_10750.

## Further reactions
* Acetyl-CoA <=> Acetoacetyl-CoA. 2 Acetyl-CoA <=> CoA + Acetoacetyl-CoA (R00238, EC 2.3.1.9). Catalysed by acetyl-CoA C-acetyltransferase: C7V51_08195.
* (S)-3-Hydroxy-3-methylglutaryl-CoA => Acetoacetate + Acetyl-CoA. (S)-3-Hydroxy-3-methylglutaryl-CoA <=> Acetyl-CoA + Acetoacetate (R01360, EC 4.1.3.4). Catalysed by hydroxymethylglutaryl-CoA lyase: C7V51_11470.
* Succinate <=> Fumarate. Quinone + Succinate <=> Hydroquinone + Fumarate (R02164, EC 1.3.5.1). Catalysed by succinate dehydrogenase flavoprotein subunit: C7V51_08055; succinate dehydrogenase iron-sulfur subunit: C7V51_08060; succinate dehydrogenase cytochrome b subunit: sdhC (C7V51_08045); succinate dehydrogenase membrane anchor subunit: C7V51_08050.
* Pyruvate => (S)-2-Acetolactate. (S)-2-Acetolactate + CO2 <=> 2 Pyruvate (R00226, EC 2.2.1.6). Catalysed by acetolactate synthase I/II/III large subunit: C7V51_01210; acetolactate synthase I/III small subunit: C7V51_01215.
